# Amino acid metabolism > biosynthesis > aspartate family > asparagine > L-asparaginase

Organism: Oropetium thomaeum
Source: MapMan bin assignment (PLAZA 5.0)

Genes assigned to this bin (2):
- Ot_Chr4_g24587
- Ot_Chr6_g01896

Identifier: 4.1.2.1.2
Parent bin: Amino acid metabolism > biosynthesis > aspartate family > asparagine
